Pentose and glucuronate interconversion in Vibrio mimicus

Class: Carbohydrate metabolism. Proteins placed by automatic annotation (unreviewed entries).

Member: mannonate dehydratase (EC 4.2.1.8). Genes: uxuA (AL544_006535, A0A1D8SH16)
  D-mannonate = 2-dehydro-3-deoxy-D-gluconate + H2O [RHEA:20097]
Member: glucuronate isomerase (EC 5.3.1.12). Genes: uxaC (AL544_006565, A0A2J9VLD0)
  aldehydo-D-galacturonate = keto-D-tagaturonate [RHEA:27702]
  D-glucuronate = D-fructuronate [RHEA:13049]
